# Sulfur metabolism - Pomacea canaliculata (golden apple snail)
KEGG pathway pcan00920
Organism: Pomacea canaliculata (golden apple snail) (Eukaryotes > Animals > other Protostomes > Mollusks)
Genes are placed on KEGG's reference pathway by orthology. The organism may not use every step.
Class: Metabolism > Energy metabolism

Reactions:
Sulfate <=> Adenylyl sulfate. ATP + Sulfate <=> Diphosphate + Adenylyl sulfate (R00529, EC 2.7.7.4). Catalysed by 3'-phosphoadenosine 5'-phosphosulfate synthase: 112557785.
Adenylyl sulfate => 3'-Phosphoadenylyl sulfate. ATP + Adenylyl sulfate <=> ADP + 3'-Phosphoadenylyl sulfate (R00509, EC 2.7.1.25). Catalysed by 3'-phosphoadenosine 5'-phosphosulfate synthase: 112557785.
Sulfite <=> Hydrogen sulfide. Hydrogen sulfide + 3 NADP+ + 3 H2O <=> Sulfite + 3 NADPH + 3 H+ (R00858, EC 1.8.1.2). Catalysed by sulfite reductase (NADPH) flavoprotein alpha-component: 112576619.
O-Acetyl-L-serine + Hydrogen sulfide => L-Cysteine. O-Acetyl-L-serine + Hydrogen sulfide <=> L-Cysteine + Acetate (R00897, EC 2.5.1.47). Catalysed by cysteine synthase: 112557489.
3'-Phosphoadenylyl sulfate => Adenylyl sulfate. 3'-Phosphoadenylyl sulfate + H2O <=> Adenylyl sulfate + Orthophosphate (R00508, EC 3.1.3.7). Catalysed by 3'(2'), 5'-bisphosphate nucleotidase: 112569845; Golgi-resident PAP phosphatase: 112573607.
Sulfite => Sulfate. Sulfite + Oxygen + H2O <=> Sulfate + Hydrogen peroxide (R00533, EC 1.8.3.1). Catalysed by sulfite oxidase: 112568487.
Hydrogen sulfide => S-Sulfanylglutathione. Hydrogen sulfide + Glutathione + Quinone <=> S-Sulfanylglutathione + Hydroquinone (R11929, EC 1.8.5.8). Catalysed by eukaryotic sulfide quinone oxidoreductase: 112556938.
S-Sulfanylglutathione => Sulfite. S-Sulfanylglutathione + Oxygen + H2O <=> Glutathione + Sulfite (R08678, EC 1.13.11.18). Catalysed by sulfur dioxygenase: 112569058.
Methanethiol => Hydrogen sulfide. Methanethiol + Oxygen + H2O <=> Hydrogen sulfide + Formaldehyde + Hydrogen peroxide (R01851, EC 1.8.3.4). Catalysed by methanethiol oxidase: 112562490, 112554802.
Thiosulfate => Sulfite. Thiosulfate + Cyanide ion <=> Sulfite + Thiocyanate (R01931, EC 2.8.1.1). Catalysed by thiosulfate/3-mercaptopyruvate sulfurtransferase: 112569904, 112562799, 112558549.
